Organism: Cairina moschata. Proteins placed by automatic annotation (unreviewed entries).

Sub-pathway: UDP-alpha-D-glucuronate from UDP-alpha-D-glucose
Step 1 of 1: UDP-glucose 6-dehydrogenase (EC 1.1.1.22). Genes: ENSCMMG00000014758.1 (A0A8C3CPC3)
  UDP-alpha-D-glucose + 2 NAD(+) + H2O = UDP-alpha-D-glucuronate + 2 NADH + 3 H(+) [RHEA:23596]

Pathway: UDP-alpha-D-glucuronate biosynthesis (nucleotide-sugar biosynthesis) in Cairina moschata.
